One subsystem of Minicystis-rosea (paromita98/RECONSTRUCTION-OF-GENOME-SCALE-METABOLIC-MODEL), a genome-scale metabolic model of Minicystis rosea: 5 reactions and 13 genes.

- H2O + NAD + Benzaldehyde <-> 2 H+ + NADH + Benzoate in the cytosol. Benzaldehyde:NAD+ oxidoreductase (EC 1.2.1.29), encoded by NZ_CP016211_1_15517310_15515865 or NZ_CP016211_1_2927564_2926212 or NZ_CP016211_1_3965251_3966504 or NZ_CP016211_1_6107717_6108952 or NZ_CP016211_1_6728974_6727532. KEGG R01419, R01486; MetaNetX MNXR96365.
- H2O + NAD + Gentisate aldehyde <-> 2 H+ + NADH + Gentisate in the cytosol. Gentisate aldehyde:NAD+ oxidoreductase (EC 1.2.1.29), encoded by NZ_CP016211_1_15517280_15515829 or NZ_CP016211_1_2927564_2926212 or NZ_CP016211_1_6107717_6108952 or NZ_CP016211_1_6728974_6727532. KEGG R02655; MetaNetX MNXR105348.
- H2O + NAD + 4-Hydroxyphenylacetaldehyde <-> 2 H+ + NADH + 4-Hydroxyphenylacetate in the cytosol. 4-Hydroxyphenylacetaldehyde:NAD+ oxidoreductase (EC 1.2.1.29), encoded by NZ_CP016211_1_15517313_15515907 or NZ_CP016211_1_2927564_2926212 or NZ_CP016211_1_6107579_6108919 or NZ_CP016211_1_6728953_6727523. MetaNetX MNXR95004.
- H2O + NAD + Protocatechuatealdehyde <-> 2 H+ + NADH + Homoprotocatechuate in the cytosol. 3,4-Dihydroxyphenylacetaldehyde:NAD+ oxidoreductase (EC 1.2.1.3, 1.1.1.70), encoded by NZ_CP016211_1_13020387_13018873 or NZ_CP016211_1_15517313_15515907 or NZ_CP016211_1_2847230_2848525 or NZ_CP016211_1_6107594_6108952 or NZ_CP016211_1_6728941_6727532. KEGG R03300; MetaNetX MNXR94831.
- H2O + NAD + Cuminaldehyde <-> 2 H+ + NADH + p-Cumate in the cytosol. p-cumic aldehyde:NAD+ oxidoreductase (EC 1.2.1.29), encoded by NZ_CP016211_1_15517280_15515829 or NZ_CP016211_1_2927564_2926212 or NZ_CP016211_1_6107717_6108952 or NZ_CP016211_1_6728974_6727532. KEGG R05235; MetaNetX MNXR109411.

Genes: NZ_CP016211_1_15517310_15515865, NZ_CP016211_1_2927564_2926212, NZ_CP016211_1_3965251_3966504, NZ_CP016211_1_6107717_6108952, NZ_CP016211_1_6728974_6727532, NZ_CP016211_1_15517280_15515829, NZ_CP016211_1_15517313_15515907, NZ_CP016211_1_6107579_6108919, NZ_CP016211_1_6728953_6727523, NZ_CP016211_1_13020387_13018873, NZ_CP016211_1_2847230_2848525, NZ_CP016211_1_6107594_6108952, NZ_CP016211_1_6728941_6727532

Subsystem: (-)-dehydrodiconiferyl alcohol degradation